L-histidine biosynthesis in Phycomyces blakesleeanus NRRL 1555(-)

Class: Amino-acid biosynthesis. Proteins placed by automatic annotation (unreviewed entries).

Sub-pathway: L-histidine from 5-phospho-alpha-D-ribose 1-diphosphate
Step 1 of 9: ATP phosphoribosyltransferase (EC 2.4.2.17). Genes: PHYBLDRAFT_127943 (A0A163D152)
  1-(5-phospho-beta-D-ribosyl)-ATP + diphosphate = 5-phospho-alpha-D-ribose 1-diphosphate + ATP [RHEA:18473]
Step 3 of 9: phosphoribosyl-AMP cyclohydrolase (EC 3.5.4.19); phosphoribosyl-ATP diphosphatase (EC 3.6.1.31); histidinol dehydrogenase (EC 1.1.1.23). Genes: PHYBLDRAFT_176686 (A0A162V364)
  1-(5-phospho-beta-D-ribosyl)-5'-AMP + H2O = 1-(5-phospho-beta-D-ribosyl)-5-[(5-phospho-beta-D-ribosylamino)methylideneamino]imidazole-4-carboxamide [RHEA:20049]
  1-(5-phospho-beta-D-ribosyl)-ATP + H2O = 1-(5-phospho-beta-D-ribosyl)-5'-AMP + diphosphate + H(+) [RHEA:22828]
  L-histidinol + 2 NAD(+) + H2O = L-histidine + 2 NADH + 3 H(+) [RHEA:20641]
Step 4 of 9: 1-(5-phosphoribosyl)-5-[(5-phosphoribosylamino)methylideneamino]imidazole-4-carboxamide isomerase (EC 5.3.1.16). Genes: PHYBLDRAFT_119210 (A0A167JPQ0)
  1-(5-phospho-beta-D-ribosyl)-5-[(5-phospho-beta-D-ribosylamino)methylideneamino]imidazole-4-carboxamide = 5-[(5-phospho-1-deoxy-D-ribulos-1-ylimino)methylamino]-1-(5-phospho-beta-D-ribosyl)imidazole-4-carboxamide [RHEA:15469]
Step 5 of 9: imidazole glycerol-phosphate synthase (EC 4.3.2.10); glutaminase (EC 3.5.1.2). Genes: PHYBLDRAFT_33080 (A0A162TLG8)
  5-[(5-phospho-1-deoxy-D-ribulos-1-ylimino)methylamino]-1-(5-phospho-beta-D-ribosyl)imidazole-4-carboxamide + L-glutamine = D-erythro-1-(imidazol-4-yl)glycerol 3-phosphate + 5-amino-1-(5-phospho-beta-D-ribosyl)imidazole-4-carboxamide + L-glutamate + H(+) [RHEA:24793]
  L-glutamine + H2O = L-glutamate + NH4(+) [RHEA:15889]
Step 6 of 9: imidazoleglycerol-phosphate dehydratase (EC 4.2.1.19). Genes: PHYBLDRAFT_129079 (A0A162Q5S4)
  D-erythro-1-(imidazol-4-yl)glycerol 3-phosphate = 3-(imidazol-4-yl)-2-oxopropyl phosphate + H2O [RHEA:11040]
Step 8 of 9: histidinol-phosphatase (EC 3.1.3.15). Genes: PHYBLDRAFT_30042 (A0A163E4P9)
  L-histidinol phosphate + H2O = L-histidinol + phosphate [RHEA:14465]
